Williamsia_sp__Leaf354_SEED_model (roschlec/phdproject): Amino sugar and nucleotide sugar metabolism
Organism: Williamsia sp. Leaf354
10 reactions and 14 genes.
The model file names no subsystems; reactions are grouped by the subsystem or pathway that their identifiers have in BiGG, VMH, KEGG or MetaCyc, so a group may be only a fragment of its pathway.

1. N-Acetyl-D-glucosamine 6-phosphate 2-epimerase, EC 5.1.3.9
   N-Acetyl-D-glucosamine 6-phosphate <-> N-Acetylmannosamine 6-phosphate  (cytosol_0)
   Genes: fig|1736349.4.peg.3584

2. UDP-N-acetylmuramate:NADP+ oxidoreductase, EC 1.1.1.158, 1.3.1.98
   NADP + UDP-MurNAc <-> NADPH + H+ + UDP-N-acetylglucosamine enolpyruvate  (cytosol_0)
   Genes: fig|1736349.4.peg.1104

3. Phosphoenolpyruvate UDP N acetyl D glucosamine 1 carboxyvinyl transferase, EC 2.5.1.7
   UDP-N-acetylglucosamine + Phosphoenolpyruvate <-> Phosphate + UDP-N-acetylglucosamine enolpyruvate  (cytosol_0)
   Genes: fig|1736349.4.peg.2905

4. chitobiose N acetylglucosaminohydrolase, EC 3.2.1.52
   H2O + Chitobiose -> 2 N-Acetyl-D-glucosamine  (cytosol_0)
   Genes: fig|1736349.4.peg.9

5. Acetyl-CoA:D-glucosamine-1-phosphate N-acetyltransferase, EC 2.3.1.157
   Acetyl-CoA + D-Glucosamine1-phosphate -> CoA + H+ + N-Acetyl-D-glucosamine1-phosphate  (cytosol_0)
   Genes: fig|1736349.4.peg.3223 and fig|1736349.4.peg.3223

6. UTP:N-acetyl-alpha-D-glucosamine-1-phosphate uridylyltransferase, EC 2.7.7.23
   UTP + N-Acetyl-D-glucosamine1-phosphate <-> PPi + UDP-N-acetylglucosamine  (cytosol_0)
   Genes: (fig|1736349.4.peg.3223 and fig|1736349.4.peg.3223) or fig|1736349.4.peg.2765

7. UDP-N-acetyl-D-glucosamine 4-epimerase, EC 5.1.3.2, 5.1.3.7
   UDP-N-acetylglucosamine <-> UDP-N-acetyl-D-galactosamine  (cytosol_0)
   Genes: fig|1736349.4.peg.127 or fig|1736349.4.peg.1493 or fig|1736349.4.peg.3775 or fig|1736349.4.peg.2051 or fig|1736349.4.peg.4208 or fig|1736349.4.peg.3857

8. UDP-N-acetyl-D-glucosamine 2-epimerase, EC 5.1.3.14
   UDP-N-acetylglucosamine -> UDP-N-acetyl-D-mannosamine  (cytosol_0)
   Genes: unknown gene

9. ATP:D-galacturonate 1-phosphotransferase, EC 2.7.1.44
   ATP + D-Galacturonate <-> ADP + H+ + D-Galacturonate 1-phosphate  (cytosol_0)
   Genes: fig|1736349.4.peg.1987

10. D-Glucosamine 1-phosphate 1,6-phosphomutase, EC 5.4.2.10
   D-Glucosamine1-phosphate <-> D-Glucosamine phosphate  (cytosol_0)
   Genes: fig|1736349.4.peg.3119